Organism: Streptomyces chattanoogensis. Proteins placed by automatic annotation (unreviewed entries).

Sub-pathway: L-glutamate from L-proline
Step 1 of 2: proline dehydrogenase (EC 1.5.5.2). Genes: ADL29_02830 (A0A0N0H4G9)
  L-proline + a quinone = (S)-1-pyrroline-5-carboxylate + a quinol + H(+) [RHEA:23784]
Step 2 of 2: L-glutamate gamma-semialdehyde dehydrogenase (EC 1.2.1.88). Genes: ADL29_02835 (A0A0N0H4G6)
  L-glutamate 5-semialdehyde + NAD(+) + H2O = L-glutamate + NADH + 2 H(+) [RHEA:30235]

Pathway: L-proline degradation into L-glutamate (amino-acid degradation) in Streptomyces chattanoogensis.
